Vps13c
Organism: Mus musculus (translated from human by orthology)
Evidence: text mining, prediction, high-throughput screens or automatic expansion of pathway diagrams; not curated as such by hand
Identifier: Q8BX70
Protein name: Intermembrane lipid transfer protein VPS13C

Text-mined or predicted regulation:
1. Transcription factors without a cited paper, each regulates transcription of Vps13c: Ctcf, E2f1, Egr1, Esr1, Ets1, Foxa1, Gata3, Hnf4a, Mitf, Sox2, Spi1, Tal1, Tfap2c [PAZAR, DoRothEA confidence D]; Foxp1 [PAZAR, ReMap, DoRothEA confidence B]; Gtf2b, Nfe2l1, Pdx1 [ReMap, DoRothEA confidence D]; Stat1 [JASPAR, PAZAR, DoRothEA confidence C]; Tcf4 [ENCODE-proximal]